Secondary metabolism > phenolics > flavonoid biosynthesis > dihydroflavonols
Triticum aestivum, MapMan bin assignment (PLAZA 5.0)

Identifier: 9.2.2.5
Parent bin: Secondary metabolism > phenolics > flavonoid biosynthesis
Child terms with annotated genes: Secondary metabolism > phenolics > flavonoid biosynthesis > dihydroflavonols > flavonoid 3'-hydroxylase (9); Secondary metabolism > phenolics > flavonoid biosynthesis > dihydroflavonols > flavanone 3-hydroxylase (4)

Secondary metabolism > phenolics > flavonoid biosynthesis > dihydroflavonols > flavonoid 3'-hydroxylase (9):
LOC123101915, LOC123042898, LOC123070997, LOC123183410, LOC123133137, LOC123140712, LOC123167460, LOC123162411, LOC123148568

Secondary metabolism > phenolics > flavonoid biosynthesis > dihydroflavonols > flavanone 3-hydroxylase (4):
LOC100192198, LOC123042301, LOC123042899, LOC123186261
